MapMan bin: Chromatin organisation > nucleosome remodeling > ETL1 chromatin remodeling complex > ATPase component Etl1
Species: Daucus carota
Database: MapMan bin assignment (PLAZA 5.0)
Identifier: 12.4.6.1
Parent bin: Chromatin organisation > nucleosome remodeling > ETL1 chromatin remodeling complex

Genes assigned to this bin (1):
- DCAR_023526
